A KEGG organism pathway
Organism: Ochotona curzoniae (black-lipped pika) (Eukaryotes > Animals > Mammals > Lagomorpha)
Genes are placed on KEGG's reference pathway by orthology. The organism may not use every step.

Genes:
DCTN1 (121165162): (RefSeq) dynactin subunit 1 isoform X1 [K04648]
ACTG1 (121162629): (RefSeq) actin, cytoplasmic 2 [K05692]
ACTB (121162794): (RefSeq) actin, cytoplasmic 1 isoform X1 [K05692]
MYL1 (121159399): myosin light chain 1 [K05738]
TUBAL3 (121148204): (RefSeq) tubulin alpha chain-like 3 [K07374]
TUBA8 (121152473): (RefSeq) tubulin alpha-8 chain [K07374]
121155336: tubulin alpha-1A chain isoform X1 [K07374]
121155358: tubulin alpha-1B chain [K07374]
121155366: tubulin alpha-1C chain [K07374]
121155396: tubulin alpha-1C chain-like [K07374]
TUBA4A (121160605): (RefSeq) tubulin alpha-4A chain [K07374]
121164435: tubulin alpha-1C chain-like [K07374]
121164436: tubulin alpha-1C chain-like [K07374]
121169289: tubulin alpha-1C chain-like [K07374]
121171934: tubulin alpha-3 chain [K07374]
121171971: tubulin alpha-3 chain [K07374]
121157768: tubulin beta-3 chain [K07375]
121159049: tubulin beta-2A chain isoform X1 [K07375]
121159050: tubulin beta-2B chain isoform X1 [K07375]
TUBB1 (121161680): (RefSeq) tubulin beta-1 chain isoform X1 [K07375]
TUBB4A (121163326): (RefSeq) tubulin beta-4A chain isoform X1 [K07375]
TUBB6 (121165858): (RefSeq) tubulin beta-6 chain isoform X1 [K07375]
TUBB (121167447): (RefSeq) tubulin beta chain isoform X1 [K07375]
121167790: tubulin beta-2A chain isoform X1 [K07375]
121167791: tubulin beta-2B chain isoform X1 [K07375]
TUBB4B (121172478): (RefSeq) tubulin beta-4B chain isoform X1 [K07375]
MYO3A (121161595): myosin III [K08834; EC 2.7.11.1]
TPM3 (121168790): tropomyosin 3 [K09290]
MYL2 (121160815): myosin regulatory light chain 2 [K10351]
MYH11 (121151636): (RefSeq) myosin-11 isoform X1 [K10352]
MYH14 (121155134): (RefSeq) myosin-14 isoform X1 [K10352]
MYH9 (121159921): (RefSeq) myosin-9 isoform X1 [K10352]
MYH10 (121170259): (RefSeq) myosin-10 isoform X1 [K10352]
ACTA1 (121161597): actin, alpha skeletal muscle [K10354]
MYO1G (121145614): (RefSeq) unconventional myosin-Ig isoform X1 [K10356]
MYO1E (121148754): (RefSeq) unconventional myosin-Ie [K10356]
MYO1B (121150739): (RefSeq) unconventional myosin-Ib isoform X1 [K10356]
MYO1A (121158516): (RefSeq) unconventional myosin-Ia [K10356]
MYO1F (121163132): (RefSeq) unconventional myosin-If [K10356]
121168218: unconventional myosin-Ie [K10356]
MYO1D (121170421): (RefSeq) unconventional myosin-Id isoform X1 [K10356]
MYO1C (121170455): (RefSeq) unconventional myosin-Ic isoform X1 [K10356]
MYO1H (121171890): (RefSeq) unconventional myosin-Ih [K10356]
MYO5C (121149171): (RefSeq) unconventional myosin-Vc [K10357]
MYO5A (121149308): (RefSeq) unconventional myosin-Va [K10357]
MYO5B (121159512): (RefSeq) unconventional myosin-Vb [K10357]
121166535: unconventional myosin-Vb [K10357]
MYO6 (121158718): (RefSeq) unconventional myosin-VI [K10358]
MYO7A (121145244): (RefSeq) unconventional myosin-VIIa isoform X1 [K10359]
MYO9A (121149126): (RefSeq) unconventional myosin-IXa [K10360]
MYO9B (121163257): (RefSeq) unconventional myosin-IXb isoform X1 [K10360]
MYO15A (121152465): (RefSeq) unconventional myosin-XV [K10361]
MYO15B (121162377): (RefSeq) LOW QUALITY PROTEIN: myosin XVB [K10361]
MYO18A (121170489): (RefSeq) unconventional myosin-XVIIIa [K10362]
MYO18B (121171888): (RefSeq) unconventional myosin-XVIIIb [K10362]
CAPZA3 (121148240): (RefSeq) F-actin-capping protein subunit alpha-3 [K10364]
CAPZA1 (121168671): (RefSeq) F-actin-capping protein subunit alpha-1 [K10364]
CAPZA2 (121170989): (RefSeq) F-actin-capping protein subunit alpha-2 isoform X1 [K10364]
CAPZB (121161557): (RefSeq) F-actin-capping protein subunit beta isoform X1 [K10365]
TNNI1 (121159823): troponin I, slow skeletal muscle [K10371]
TNNT1 (121154945): troponin T, slow skeletal muscle [K10372]
TPM1 (121149458): (RefSeq) tropomyosin alpha-1 chain isoform X1 [K10373]
TPM2 (121172440): tropomyosin 2 [K10374]
TPM4 (121163373): tropomyosin 4 [K10375]
TUBD1 (121170363): tubulin delta [K10390]
TUBE1 (121158828): tubulin epsilon [K10391]
KIF1A (121151229): kinesin family member 1 [K10392]
KIF1B (121161482): kinesin family member 1 [K10392]
KIF1C (121170234): kinesin family member 1 [K10392]
KIF24 (121145093): kinesin family member 2/24 [K10393]
KIF2A (121154569): kinesin family member 2/24 [K10393]
KIF2C (121154732): kinesin family member 2/24 [K10393]
121166691: kinesin family member 2/24 [K10393]
KIF2B (121170113): kinesin family member 2/24 [K10393]
KIF3A (121150567): kinesin family member 3A [K10394]
121167507: kinesin family member 3A [K10394]
KIF4A (121169939): kinesin family member 4 [K10395]
KIF5C (121150850): (RefSeq) kinesin heavy chain [K10396; EC 5.6.1.3]
KIF5B (121161607): (RefSeq) kinesin-1 heavy chain [K10396; EC 5.6.1.3]
KIF5A (121162995): (RefSeq) kinesin heavy chain isoform X1 [K10396; EC 5.6.1.3]
KIF6 (121158359): kinesin family member 6/9 [K10397]
121165637: kinesin family member 6/9 [K10397]
KIF9 (121165900): kinesin family member 6/9 [K10397]
KIF11 (121149756): kinesin family member 11 [K10398]
KIF12 (121144567): kinesin family member 12 [K10399]
KIF15 (121165642): kinesin family member 15 [K10400]
KIF18A (121156391): kinesin family member 18A [K10401]
KIF20B (121153296): (RefSeq) kinesin-like protein KIF20B isoform X1 [K10402]
KIF20A (121156070): (RefSeq) kinesin-like protein KIF20A [K10402]
121157008: kinesin-like protein KIF20B [K10402]
KIF22 (121151549): kinesin family member 22 [K10403]
KIF26B (121148119): kinesin family member 26 [K10404]
KIFC1 (121158487): kinesin family member C1 (minus-end-directed kinesin ATPase) [K10405; EC 5.6.1.4]
KIFC3 (121158050): kinesin family member C2/C3 [K10406]
KIFC2 (121163846): kinesin family member C2/C3 [K10406]
KLC2 (121150259): (RefSeq) kinesin light chain 2 isoform X1 [K10407]
KLC1 (121152830): (RefSeq) kinesin light chain 1 isoform X1 [K10407]
KLC3 (121153562): (RefSeq) kinesin light chain 3 [K10407]
KLC4 (121158593): (RefSeq) kinesin light chain 4 isoform X1 [K10407]
121166912: kinesin light chain 3 [K10407]
DNAH11 (121145619): dynein axonemal heavy chain [K10408]
DNAH7 (121150742): dynein axonemal heavy chain [K10408]
121152014: dynein axonemal heavy chain [K10408]
DNAH5 (121154619): dynein axonemal heavy chain [K10408]
DNAH8 (121158272): dynein axonemal heavy chain [K10408]
121158908: dynein axonemal heavy chain [K10408]
DNAH10 (121160931): dynein axonemal heavy chain [K10408]
DNAH17 (121162656): dynein axonemal heavy chain [K10408]
DNAH6 (121164982): dynein axonemal heavy chain [K10408]
DNAH1 (121165759): dynein axonemal heavy chain [K10408]
DNAH12 (121166023): dynein axonemal heavy chain [K10408]
121167455: dynein axonemal heavy chain [K10408]
121167960: dynein axonemal heavy chain [K10408]
DNAH9 (121169731): dynein axonemal heavy chain [K10408]
DNAH2 (121169810): dynein axonemal heavy chain [K10408]
DNAI1 (121144726): dynein axonemal intermediate chain 1 [K10409]
DNAL1 (121153138): dynein axonemal light chain 1 [K10411]
DNAL4 (121160503): dynein axonemal light chain 4 [K10412]
DYNC1H1 (121152852): (RefSeq) cytoplasmic dynein 1 heavy chain 1 [K10413]
DYNC2H1 (121154075): dynein cytoplasmic 2 heavy chain [K10414]
DYNC1I1 (121145642): dynein cytoplasmic 1 intermediate chain [K10415]
DYNC1I2 (121150661): dynein cytoplasmic 1 intermediate chain [K10415]
DYNC1LI1 (121145273): (RefSeq) cytoplasmic dynein 1 light intermediate chain 1 isoform X1 [K10416]
DYNC1LI2 (121158028): (RefSeq) cytoplasmic dynein 1 light intermediate chain 2 isoform X1 [K10416]
121167685: cytoplasmic dynein 1 light intermediate chain 2 isoform X1 [K10416]
DYNC2LI1 (121164848): dynein cytoplasmic 2 light intermediate chain [K10417]
121159411: dynein light chain LC8-type [K10418]
DYNLL2 (121169956): dynein light chain LC8-type [K10418]
DYNLL1 (121172036): dynein light chain LC8-type [K10418]
121172047: dynein light chain LC8-type [K10418]
DYNLRB1 (121157394): (RefSeq) dynein light chain roadblock-type 1 [K10419]
DYNLRB2 (121157697): (RefSeq) dynein light chain roadblock-type 2 [K10419]
DYNLT1 (121145995): dynein light chain Tctex-type 1/3 [K10420]
DYNLT3 (121169398): dynein light chain Tctex-type 1/3 [K10420]
DCTN2 (121158403): dynactin 2 [K10424]
121166987: dynactin 2 [K10424]
DCTN3 (121144862): dynactin 3 [K10425]
DCTN4 (121151230): dynactin 4 [K10426]
DCTN5 (121151606): dynactin 5 [K10427]
DCTN6 (121165556): dynactin 6 [K10428]
DNAI2 (121162369): dynein axonemal intermediate chain 2 [K11143]
CENPE (121147154): centromeric protein E [K11498]
TNNC2 (121157074): troponin C, skeletal muscle [K12042]
TNNI2 (121150194): troponin I, fast skeletal muscle [K12043]
TNNI3 (121155055): troponin I, cardiac muscle [K12044]
TNNT2 (121159821): troponin T, cardiac muscle [K12045]
TNNT3 (121150303): troponin T, fast skeletal muscle [K12046]
ACTA2 (121153307): (RefSeq) actin, aortic smooth muscle isoform X1 [K12313]
ACTC1 (121149046): (RefSeq) actin, alpha cardiac muscle 1 isoform X1 [K12314]
ACTG2 (121165170): (RefSeq) actin, gamma-enteric smooth muscle isoform X1 [K12315]
MYO10 (121154372): myosin X [K12559]
MYL3 (121165961): myosin light chain 3 [K12749]
MYL4 (121162278): myosin light chain 4 [K12750]
121162400: myosin light chain 4 [K12750]
MYL6B (121158792): (RefSeq) myosin light chain 6B isoform X1 [K12751]
MYL6 (121158812): (RefSeq) myosin light polypeptide 6 isoform X1 [K12751]
MYL7 (121145750): myosin regulatory light chain 7 [K12754]
MYL9 (121157366): (RefSeq) myosin regulatory light polypeptide 9 isoform X1 [K12755]
MYL10 (121151461): myosin regulatory light chain 10 [K12756]
121149882: myosin regulatory light polypeptide 9 [K12757]
121149897: myosin regulatory light chain 12B [K12757]
MYL11 (121151986): (RefSeq) myosin regulatory light chain 2, skeletal muscle isoform [K12758]
STARD9 (121148388): StAR-related lipid transfer protein 9 [K16491]
HOOK3 (121165536): (RefSeq) protein Hook homolog 3 isoform X1 [K16536]
ACTR1A (121164197): (RefSeq) alpha-centractin [K16575]
ACTR1B (121165043): (RefSeq) beta-centractin [K16575]
ACTR10 (121149295): actin-related protein 10 [K16576]
121168295: actin-related protein 10 [K16576]
KIF23 (121148984): (RefSeq) kinesin-like protein KIF23 isoform X1 [K17387]
MYO16 (121163759): myosin XVI [K17481]
KIF13B (121146697): kinesin family member 13 [K17914]
KIF13A (121147802): kinesin family member 13 [K17914]
KIF14 (121160094): kinesin family member 14 [K17915]
KIF16B (121157496): kinesin family member 16B [K17916]
KIF25 (121146289): kinesin family member 25 [K18627]
KIF3B (121157414): kinesin family member 3B [K20196]
KIF3C (121164732): kinesin family member 3C [K20197]
MYO7B (121150358): (RefSeq) unconventional myosin-VIIb [K21868]
KIF21A (121155492): (RefSeq) kinesin-like protein KIF21A isoform X1 [K24185]
KIF21B (121159938): (RefSeq) kinesin-like protein KIF21B isoform X1 [K24185]
KIF27 (121144868): kinesin family member 27 [K24186]
DNAI3 (121161002): dynein axonemal intermediate chain 3 [K24722]
DNAI4 (121155301): dynein axonemal intermediate chain 4 [K24723]
KIFAP3 (121160761): kinesin-associated protein 3 [K25388]
DYNLT2 (121145975): dynein light chain Tctex-type 2 [K25419]
DYNLT4 (121154785): dynein light chain Tctex-type 4 [K25420]
DYNLT5 (121155302): dynein light chain Tctex-type 5 [K25421]
121170534: myosin XIX [K25838]
KIF18B (121162272): kinesin family member 18B [K26156]
KIF19 (121162426): kinesin family member 19 [K26157]
121162758: kinesin family member 19 [K26157]

Name of this pathway: Motor proteins - Ochotona curzoniae (black-lipped pika)
KEGG pathway ocz04814
Class: Cellular Processes > Cell motility
